Organism: Deinococcus terrestris. Proteins placed by automatic annotation (unreviewed entries).

Other members. Genes: rfbD (F8S09_11855, A0A7X1NX15), F8S09_13270 (A0A7X1NXK1)

Pathway: dTDP-L-rhamnose biosynthesis (carbohydrate biosynthesis) in Deinococcus terrestris.
